One subsystem of EMBL GEMs Desulfobulbus japonicus DSM 18378, a genome-scale metabolic model of Desulfobulbus japonicus DSM 18378: 25 reactions and 37 genes.
The model file names no subsystems; reactions are grouped by the subsystem or pathway that their identifiers have in BiGG, VMH, KEGG or MetaCyc, so a group may be only a fragment of its pathway.

1. Alcohol dehydrogenase (ethanol, NADP), EC 1.1.1.1, 1.1.1.184, 1.1.1.2
   Ethanol + NADP+ ⇌ Acetaldehyde + H+ + NADPH  (cytosol)
   Genes: WP_028581182.1

2. Enolase, EC 4.2.1.11
   D-Glycerate 2-phosphate ⇌ H2O + Phosphoenolpyruvate  (cytosol)
   Genes: WP_028581272.1

3. Pyruvate kinase, EC 2.7.1.40
   ADP + H+ + Phosphoenolpyruvate → ATP + Pyruvate  (cytosol)
   Genes: WP_028580057.1 or WP_028581354.1 or WP_028581427.1

4. Pyruvate dehydrogenase, EC 2.3.1.12
   CoA + NAD+ + Pyruvate → Acetyl-CoA + CO2 + NADH  (cytosol)
   Genes: WP_028578773.1 and WP_028578774.1 and WP_028578775.1

5. Pyruvate-ferredoxin oxidoreductase, EC 1.2.7.1, 1.2.7.11
   CoA + Pyruvate + 2 Oxidized ferredoxin → Acetyl-CoA + CO2 + H+ + 2 Reduced ferredoxin  (cytosol)
   Genes: WP_028579774.1

6. Phosphoenolpyruvate synthase, EC 2.7.9.2
   ATP + H2O + Pyruvate → AMP + 2 H+ + Phosphoenolpyruvate + Phosphate  (cytosol)
   Genes: WP_028578981.1 or WP_028580321.1 or WP_028582645.1 or WP_051309207.1

7. Glucose 6 phosphate isomerase, EC 5.3.1.9
   Beta D glucose 6 phosphate ⇌ D-Fructose 6-phosphate  (cytosol)

8. Fructose 6-phosphate aldolase, EC 4.1.2
   D-Fructose 6-phosphate ⇌ Dihydroxyacetone + Glyceraldehyde 3-phosphate  (cytosol)

9. Fructose-bisphosphate aldolase, EC 4.1.2.13
   D-Fructose 1,6-bisphosphate ⇌ Dihydroxyacetone phosphate + Glyceraldehyde 3-phosphate  (cytosol)
   Genes: WP_028579846.1 or WP_028582520.1

10. Triose-phosphate isomerase, EC 5.3.1.1
   Dihydroxyacetone phosphate ⇌ Glyceraldehyde 3-phosphate  (cytosol)
   Genes: WP_028581407.1 or WP_084813599.1

11. Glyceraldehyde-3-phosphate dehydrogenase, EC 1.2.1.59
   Glyceraldehyde 3-phosphate + NAD+ + Phosphate ⇌ 3-Phospho-D-glyceroyl phosphate + H+ + NADH  (cytosol)
   Genes: WP_028581426.1

12. Glyceraldehyde-3-phosphate dehydrogenase (NAD(P)+) (phosphorylating), EC 1.2.1.59
   3-Phospho-D-glyceroyl phosphate + H+ + NADPH → Glyceraldehyde 3-phosphate + NADP+ + Phosphate  (cytosol)
   Genes: WP_028581426.1

13. Phosphoglycerate kinase, EC 2.7.2.3
   3-Phospho-D-glycerate + ATP ⇌ 3-Phospho-D-glyceroyl phosphate + ADP  (cytosol)
   Genes: WP_028581407.1 or WP_028581408.1

14. Phosphofructokinase, EC 2.7.1.11
   ATP + D-Fructose 6-phosphate → ADP + D-Fructose 1,6-bisphosphate + H+  (cytosol)
   Genes: WP_028578743.1

15. Fructose-bisphosphatase, EC 3.1.3.11
   D-Fructose 1,6-bisphosphate + H2O → D-Fructose 6-phosphate + Phosphate  (cytosol)
   Genes: WP_028580832.1 or WP_028582231.1

16. Glucose-6-phosphate isomerase, EC 5.3.1.9
   D-Glucose 6-phosphate ⇌ D-Fructose 6-phosphate  (cytosol)
   Genes: WP_051309058.1

17. Glycine-cleavage complex, EC 1.8.1.4
   NAD+ + Dihydrolipolprotein → H+ + NADH + Lipoylprotein  (cytosol)

18. Hexokinase (D-glucose:ATP), EC 2.7.1.2
   ATP + D-Glucose → ADP + D-Glucose 6-phosphate + H+  (cytosol)
   Genes: WP_028579903.1

19. PEPCK re, EC 4.1.1.32
   GTP + Oxaloacetate → CO2 + GDP + Phosphoenolpyruvate  (cytosol)
   Genes: WP_051309561.1

20. Phosphoglycerate mutase, EC 5.4.2.12
   D-Glycerate 2-phosphate ⇌ 3-Phospho-D-glycerate  (cytosol)
   Genes: WP_028580382.1 or WP_028581071.1 or WP_051309225.1 or WP_084813786.1

21. 1,4-alpha-glucan branching enzyme (glycogen -> bglycogen), EC 2.4.1.18
   Glycogen → Branching glycogen  (cytosol)
   Genes: WP_028582673.1

22. Glycogen phosphorylase, EC 2.4.1.1
   Branching glycogen + Phosphate → D-Glucose 1-phosphate  (cytosol)
   Genes: WP_051309565.1

23. Glucose-1-phosphate adenylyltransferase, EC 2.7.7.27
   ATP + D-Glucose 1-phosphate + H+ → ADPglucose + Diphosphate  (cytosol)
   Genes: WP_028578905.1 or WP_028579155.1

24. Glycogen synthase (ADPGlc), EC 2.4.1.21
   ADPglucose → ADP + Glycogen + H+  (cytosol)
   Genes: WP_028582763.1 or WP_051309076.1

25. Glycogen phosphorylase
   Glycogen + Phosphate → D-Glucose 1-phosphate  (cytosol)
   Genes: WP_028578929.1 or WP_028580014.1 or WP_028582673.1 or WP_051309565.1

Subsystem: Glycolysis / Gluconeogenesis